Cobalamine/B12 biosynthesis in Mumia ZJ1417

Genome GCF_014127285.1 (Actinomycetota); 9 of 24 orthologous groups present.

- CysG, Uroporphyrinogen-III C-methyltransferase (COG0007; EC 2.1.1.107): H4N58_RS17340 (WP_243843072.1, 524 aa), H4N58_RS17925 (WP_167006346.1, 370 aa)
- CobL, Precorrin-6B methylase 1 (COG2241; EC 2.1.1.132): H4N58_RS17920 (WP_167251390.1, 402 aa)
- CobL, Precorrin-6B methylase 2 (COG2242; EC 2.1.1.132): H4N58_RS17920 (WP_167251390.1, 402 aa)
- CobT2, Cobalamin biosynthesis cobaltochelatase CobT subunit (COG4547; EC 6.6.1.2): H4N58_RS05875 (WP_220471301.1, 616 aa)
- PduO, Cob(II)alamin adenosyltransferase (COG2096; EC 2.5.1.17): H4N58_RS05970 (WP_167252008.1, 190 aa)
- CobU, Adenosyl cobinamide kinase/adenosyl cobinamide phosphate guanylyltransferase (COG2087; EC 2.7.7.62;EC 2.7.1.156): H4N58_RS17955 (WP_167006361.1, 177 aa)
- CobS, Cobalamin synthase CobS (adenosylcobinamide-GDP ribazoletransferase) (COG0368; EC 2.7.8.26): H4N58_RS17950 (WP_243843050.1, 262 aa)
- SirB, Sirohydrochlorin ferrochelatase (COG2138; EC 4.99.1.3): H4N58_RS08525 (WP_167251840.1, 249 aa), H4N58_RS12200 (WP_167003424.1, 234 aa)
- CobT, NaMN:DMB phosphoribosyltransferase (COG2038; EC 2.4.2.21): H4N58_RS17945 (WP_167251388.1, 349 aa)
Not found in this genome: CobF (COG2243), CobJ (COG1010), CobM (COG2875), CobK (COG2099), CobH (COG2082), CobB (COG1797), CobN (COG1429), BtuR (COG2109), CobQ (COG1492), CbiB (COG1270), CobY (COG2266), CbiK (COG4822), CbiG (COG2073), CbiD (COG1903), CbiZ (COG1865)
